jasmonoyl-L-isoleucine inactivation

Organism: Panicum hallii
Source: PhalliiCyc enzyme list, placed on PMN pathways by enzyme name (computationally predicted pathway/genome database)

Reaction steps:
1. (+)-7-epi-jasmonoyl-L-isoleucine + NADPH + dioxygen + H+ => (+)-7-epi-12-hydroxyjasmonoyl-L-isoleucine + NADP+ + H2O (EC 1.14.13; RXN-12421)
   enzyme: jasmonoyl-L-amino acid 12-hydroxylase, encoded by Pahal.8G022500, Pahal.3G300200, Pahal.8G149800, Pahal.9G424600, Pahal.9G549600, Pahal.9G549900, Pahal.5G121300, Pahal.5G121500
2. (+)-7-epi-12-hydroxyjasmonoyl-L-isoleucine + a reduced [NADPH-hemoprotein reductase] + dioxygen => (+)-7-epi-12-oxojasmonoyl-L-isoleucine + an oxidized [NADPH-hemoprotein reductase] + 2 H2O (RXN-18479)
   no enzyme is linked to this step in the database
3. (+)-7-epi-12-oxojasmonoyl-L-isoleucine + a reduced [NADPH-hemoprotein reductase] + dioxygen => (+)-7-epi-12-hydroxy-12-oxojasmonoyl-L-isoleucine + H2O + an oxidized [NADPH-hemoprotein reductase] + H+ (RXN-18480)
   no enzyme is linked to this step in the database
4. (+)-7-epi-12-hydroxyjasmonoyl-L-isoleucine + H2O => cis-tuberonic acid + L-isoleucine (EC 3.5.1.127; RXN-18481)
   enzyme: jasmonoyl-L-isoleucine hydrolase, encoded by Pahal.5G187900, Pahal.7G224100, Pahal.5G278800, Pahal.2G075700, Pahal.4G034100
   follows step 1
5. UDP-α-D-glucose + cis-tuberonic acid => cis-tuberonic acid glucoside + UDP + H+ (EC 2.4.1.-; RXN-18482)
   no enzyme is linked to this step in the database
6. tuberonic acid + 3'-phosphoadenylyl-sulfate => adenosine 3',5'-bisphosphate + a 12-hydroxyjasmonate sulfate + H+ (EC 2.8.2; RXN-10451)
   enzyme: 12-hydroxyjasmonate sulfotransferase, encoded by Pahal.7G227800
   follows step 4

Genes (14): Pahal.8G022500, Pahal.3G300200, Pahal.8G149800, Pahal.9G424600, Pahal.9G549600, Pahal.9G549900, Pahal.5G121300, Pahal.5G121500, Pahal.5G187900, Pahal.7G224100, Pahal.5G278800, Pahal.2G075700, Pahal.4G034100, Pahal.7G227800

Identifier: PWY-7859
Pathway class: Metabolite Inactivation
Linked pathways: (+)-7-epi-jasmonoyl-L-isoleucine -> jasmonoyl-amino acid conjugates biosynthesis I
Expected taxonomic range: Viridiplantae
Expected taxonomic range: Viridiplantae
References: PMID 27459369, 17995915, 21576464, 25210037, 24467969, 12637544

Summary (from the reference record of this pathway):
Jasmonates, including the conjugate jasmonoyl-L-isoleucine (JA-ILe), are an important class of compounds, related to jasmonic acid, found in many, if not all, plant species. These compounds may participate in a number of biological processes including resistance to herbivores and some pathogens, senescence, reproductive development, and protection against ozone [PMID 16807821, 17513307, 19025383]. The hormonal action of jasmonate is controlled by the precise balance between its biosynthesis and inactivation. One of the main inactivation pathways is the oxidation of jasmonoyl-L-isoleucine at the C-12 position. Three successive oxidation steps, catalyzed by cytochromes P450 CYP94B3 and CYP94C1, can convert the compound to (+)-7-epi-12-hydroxyjasmonoyl-L-isoleucine (12-OHJA), (+)-7-epi-12-oxojasmonoyl-L-isoleucine and (+)-7-epi-12-hydroxy-12-oxojasmonoyl-L-isoleucine [PMID 22215670, 26164240]. The biological role of 12-OHJA is ambiguous. It has been shown to induce tuber formation in potatoes. It appears not to effect root growth and germination in tomato [PMID 17995915], although it does prompt distinct sets of transcriptional changes in that plant [PMID 17995915]. 12OH-JA-Ile is less effective than JA-Ile in promoting COI1-JAZ interaction, although it still maintains some activity as a receptor ligand [PMID 21576464]. 12COOH-JA-Ile, on the other hand, is completely inactive in promoting COI1-JAZ interaction [PMID 25210037]. A branching point exists at the level of (+)-7-epi-12-hydroxyjasmonoyl-L-isoleucine due to the action of hydrolases encoded by the ILL4 and ILL6 genes, which liberate the isoleucyl group, generating cis-tuberonic acid, which so far appears to be inactive. cis-tuberonic acid is known to be sulfated into a 12-hydroxyjasmonate sulfate (12-OHJA) [PMID 17995915] and glucosylated into cis-tuberonic acid glucoside [PMID 24467969]. No biological activity has been attributed to the sulfated 12-OHJA derivative. Unlike methyl JA, a 12-hydroxyjasmonate sulfate does not inhibit germination or root elongation in tomato seedlings [PMID 17995915]. Its fate is also not clear, but it is not likely to be a hydrolyzable storage form of hydroxyjasmonate because the Arabidopsis genome is not predicted to encode sulfatases [PMID 12637544].
